One subsystem of Roseitalea-porphyridii (paromita98/RECONSTRUCTION-OF-GENOME-SCALE-METABOLIC-MODEL), a genome-scale metabolic model of Roseitalea porphyridii: 30 reactions and 1 gene.

reaction | equation | compartment | EC | gene rule | PMID
Galactosylglycerol galactohydrolase | H2O + Galactosylglycerol => Glycerol + Galactose | cytosol | 3.2.1.22 | NZ_CP036532_1_646970_648316 | -
3-O-alpha-D-Galactosyl-1D-myo-inositol galactohydrolase | H2O + Galactinol => Galactose + L-Inositol | cytosol | 3.2.1.22 | NZ_CP036532_1_646970_648316 | -
Epimelibiose galactohydrolase | H2O + Epimelibiose => Galactose + D-Mannose | cytosol | 3.2.1.22 | NZ_CP036532_1_646970_648316 | -
Melibiitol galactohydrolase | H2O + Melibiitol => Sorbitol + Galactose | cytosol | 3.2.1.22 | NZ_CP036532_1_646970_648316 | -
a-galactosidase (stachyose) | H2O + Stachyose => Galactose + Melitose | cytosol | 3.2.1.22 | NZ_CP036532_1_646970_648316 | -
Raffinose galactohydrolase | H2O + Melitose => Sucrose + Galactose | cytosol | 3.2.1.22 | NZ_CP036532_1_646970_648316 | -
Raffinose galactohydrolase | H2O + Melitose => Sucrose + beta D-Galactose | cytosol | 3.2.1.22 | NZ_CP036532_1_646970_648316 | -
Raffinose galactohydrolase | H2O + Melitose => Sucrose + alpha-D-Galactose | cytosol | 3.2.1.22 | NZ_CP036532_1_646970_648316 | -
alpha-galactosidase, putative / melibiase, putative / alpha-D-galactoside galactohydrolase, putative | H2O + Digalactosylceramide <=> Galactose + Cerebroside | cytosol | 3.2.1.22 | NZ_CP036532_1_646970_648316 | -
alpha-galactosidase, putative / melibiase, putative / alpha-D-galactoside galactohydrolase, putative | H2O + DGDG <=> Galactose + MGDG | cytosol | 3.2.1.22 | NZ_CP036532_1_646970_648316 | -
rxn03838 | H2O + Manninotriose => Galactose + Melibiose | cytosol | 3.2.1.22 | NZ_CP036532_1_646970_648316 | -
melibiose galactohydrolase | H2O + Melibiose => D-Glucose + Galactose | cytosol | 3.2.1.22 | NZ_CP036532_1_646970_648316 | -
alpha-D-galactosidase | H2O + Melibiose => beta-D-Glucose + alpha-D-Galactose | cytosol | 3.2.1.22 | NZ_CP036532_1_646970_648316 | -
melibiose galactohydrolase | H2O + Melibiose => ALPHA-D-GLUCOSE + alpha-D-Galactose | cytosol | 3.2.1.22 | NZ_CP036532_1_646970_648316 | -
Digalactosylceramide galactohydrolase | H2O + Digalactosylceramide => Galactose + Cerebroside | cytosol | 3.2.1.22 | NZ_CP036532_1_646970_648316 | -
Digalactosyl-diacylglycerol galactohydrolase | H2O + DGDG => Galactose + MGDG | cytosol | 3.2.1.22 | NZ_CP036532_1_646970_648316 | -
Galactosylglycerol galactohydrolase | H2O + Galactosylglycerol => Glycerol + beta D-Galactose | cytosol | 3.2.1.22 | NZ_CP036532_1_646970_648316 | -
Galactosylglycerol galactohydrolase | H2O + Galactosylglycerol => Glycerol + alpha-D-Galactose | cytosol | 3.2.1.22 | NZ_CP036532_1_646970_648316 | -
1-alpha-D-Galactosyl-myo-inositol galactohydrolase | H2O + Galactinol => L-Inositol + beta D-Galactose | cytosol | 3.2.1.22 | NZ_CP036532_1_646970_648316 | -
1-alpha-D-Galactosyl-myo-inositol galactohydrolase | H2O + Galactinol => L-Inositol + alpha-D-Galactose | cytosol | 3.2.1.22 | NZ_CP036532_1_646970_648316 | -
Epimelibiose galactohydrolase | H2O + Epimelibiose => alpha-D-Galactose + ALPHA-D-MANNOSE | cytosol | 3.2.1.22 | NZ_CP036532_1_646970_648316 | -
Melibiitol galactohydrolase | H2O + Melibiitol => Sorbitol + beta D-Galactose | cytosol | 3.2.1.22 | NZ_CP036532_1_646970_648316 | -
Melibiitol galactohydrolase | H2O + Melibiitol => Sorbitol + alpha-D-Galactose | cytosol | 3.2.1.22 | NZ_CP036532_1_646970_648316 | -
R03634 | H2O + Stachyose => Melitose + beta D-Galactose | cytosol | 3.2.1.22 | NZ_CP036532_1_646970_648316 | -
R03634 | H2O + Stachyose => Melitose + alpha-D-Galactose | cytosol | 3.2.1.22 | NZ_CP036532_1_646970_648316 | -
Digalactosylceramide galactohydrolase | H2O + Digalactosylceramide => beta D-Galactose + Cerebroside | cytosol | 3.2.1.22 | NZ_CP036532_1_646970_648316 | -
Digalactosylceramide galactohydrolase | H2O + Digalactosylceramide => Cerebroside + alpha-D-Galactose | cytosol | 3.2.1.22 | NZ_CP036532_1_646970_648316 | -
Digalactosyl-diacylglycerol galactohydrolase | H2O + 2,3-Di-O-acyl-1-O-(6-O-alpha-D-galactosyl-beta-D-galactosyl)-D- glycerol => beta D-Galactose + MGDG | cytosol | 3.2.1.22 | NZ_CP036532_1_646970_648316 | -
Digalactosyl-diacylglycerol galactohydrolase | H2O + 2,3-Di-O-acyl-1-O-(6-O-alpha-D-galactosyl-beta-D-galactosyl)-D- glycerol => MGDG + alpha-D-Galactose | cytosol | 3.2.1.22 | NZ_CP036532_1_646970_648316 | -
R05549 | H2O + Manninotriose => Melibiose + alpha-D-Galactose | cytosol | 3.2.1.22 | NZ_CP036532_1_646970_648316 | -

Subsystem: melibiose degradation